L-cysteine biosynthesis in Pseudoalteromonas ruthenica

Class: Amino-acid biosynthesis. Proteins placed by automatic annotation (unreviewed entries).

Sub-pathway: L-cysteine from L-serine
Step 1 of 2: serine O-acetyltransferase (EC 2.3.1.30). Genes: cysE (TW72_11495, A0A0F4PTJ4)
  L-serine + acetyl-CoA = O-acetyl-L-serine + CoA [RHEA:24560]
Step 2 of 2: cysteine synthase (EC 2.5.1.47). Genes: TW72_05535 (A0A0F4PYV1)
  O-acetyl-L-serine + hydrogen sulfide = L-cysteine + acetate [RHEA:14829]
